Ethanolamine degradation in Mycobacterium florentinum

Class: Amine and polyamine degradation. Proteins placed by automatic annotation (unreviewed entries).

Member: ethanolamine ammonia-lyase (EC 4.3.1.7). Genes: eutC (AWC05_23820, A0A1X1U6Q7), eutB (AWC05_23825, A0A1X1U6U6)
  ethanolamine = acetaldehyde + NH4(+) [RHEA:15313]
